Pathway: RNA polymerase - Prevotella heparinolytica
KEGG pathway bhf03020
Organism: Prevotella heparinolytica (Prokaryotes > Bacteria > Bacteroidota > Bacteroides)
Genes are placed on KEGG's reference pathway by orthology. The organism may not use every step.
Class: Genetic Information Processing > Transcription

Genes
  rpoB (C3V43_06410): DNA-directed RNA polymerase subunit beta [K03043; EC 2.7.7.6]
  rpoC (C3V43_06405): DNA-directed RNA polymerase subunit beta' [K03046; EC 2.7.7.6]
  C3V43_06235: DNA-directed RNA polymerase subunit alpha [K03040; EC 2.7.7.6]
